One subsystem of HepG2 (ecModels, cell_lines), a genome-scale metabolic model of Homo sapiens: 17 reactions and 11 genes.

1. HMR_8275, EC 2.4.1.206
   LacCer pool + UDP-N-acetylglucosamine → lc3Cer + UDP  (Golgi apparatus)
   Genes: B3GNT5

2. HMR_8276, EC 2.4.1.-
   lc3Cer + UDP-galactose → lc4Cer + UDP  (Golgi apparatus)
   Genes: B3GALT5

3. HMR_8262, EC 2.4.1.69
   GDP-L-fucose + lc4Cer → GDP + type I H glycolipid  (Golgi apparatus)
   Genes: FUT1 or FUT2

4. HMR_8263
   type I H glycolipid + UDP-N-acetyl-D-galactosamine → type I A glycolipid + UDP  (Golgi apparatus)
   Genes: ABO

5. HMR_8264, EC 2.4.1.65
   GDP-L-fucose + type I A glycolipid → fucacgalfucgalacglcgalgluside heparan sulfate + GDP  (Golgi apparatus)
   Genes: FUT6

6. HMR_8267, EC 2.4.1.40
   type I H glycolipid + UDP-galactose → type I B glycolipid + UDP  (Golgi apparatus)
   Genes: ABO

7. HMR_8268, EC 2.4.1.65
   GDP-L-fucose + type I B glycolipid → fucgalfucgalacglcgalgluside heparan sulfate + GDP  (Golgi apparatus)
   Genes: FUT6

8. 3-Galactosyl-N-Acetylglucosaminide 4-Alpha-L-Fucosyltransferase, EC 2.4.1.65
   GDP-L-fucose + type I H glycolipid → GDP + glycolipid  (Golgi apparatus)
   Genes: FUT6

9. HMR_8274, EC 2.4.1.65
   GDP-L-fucose + lc4Cer → GDP + glycolipid  (Golgi apparatus)
   Genes: FUT6

10. HMR_8318, EC 2.4.99.6
   CMP-N-acetylneuraminate + lc4Cer → acngalacglcgalgluside heparan sulfate + CMP  (Golgi apparatus)
   Genes: ST3GAL4 or ST3GAL3

11. HMR_8277, EC 2.4.1.-
   lc3Cer + UDP-galactose → lactoneotetraosylceramide + UDP  (Golgi apparatus)
   Genes: B3GNT3

12. HMR_8278, EC 2.4.1.-
   lactoneotetraosylceramide + UDP-N-acetylglucosamine → nLc5Cer + UDP  (Golgi apparatus)
   Genes: B3GNT2

13. HMR_8279, EC 2.4.1.-
   nLc5Cer [Golgi apparatus] + UDP-galactose [Golgi apparatus] → nLc6Cer [cytosol] + UDP [Golgi apparatus]
   Genes: B3GNT3

14. HMR_8280, EC 2.4.1.69
   GDP-L-fucose + lactoneotetraosylceramide → GDP + type II H glycolipid  (Golgi apparatus)
   Genes: FUT1 or FUT2

15. HMR_8284, EC 2.4.1.40
   type II H glycolipid + UDP-N-acetyl-D-galactosamine → acgalfuc12gal14acglcgalgluside heparan sulfate + UDP  (Golgi apparatus)
   Genes: ABO

16. HMR_8285, EC 2.4.1.-
   acgalfuc12gal14acglcgalgluside heparan sulfate + UDP-galactose → galacgalfuc12gal14acglcgalgluside heparan sulfate + UDP  (Golgi apparatus)
   Genes: B3GNT3

17. HMR_8325, EC 2.4.99.10
   CMP-N-acetylneuraminate + lactoneotetraosylceramide → CMP + sialyl-3-paragloboside  (Golgi apparatus)
   Genes: ST3GAL6

Genes: FUT1, FUT2, ABO, FUT6, B3GNT5, B3GALT5, B3GNT3, B3GNT2, ST3GAL4, ST3GAL3, ST3GAL6

Subsystem: Blood group biosynthesis